Organism: Tibeticola sediminis. Proteins placed by automatic annotation (unreviewed entries).

Member: anhydro-N-acetylmuramic acid kinase (EC 2.7.1.170). Genes: anmK (EDC62_1641, A0A3N4US27)
  1,6-anhydro-N-acetyl-beta-muramate + ATP + H2O = N-acetyl-D-muramate 6-phosphate + ADP + H(+) [RHEA:24952]

Pathway: 1,6-anhydro-N-acetylmuramate degradation (amino-sugar metabolism) in Tibeticola sediminis.
